One subsystem of EMBL GEMs Vibrio toranzoniae CECT 7225, a genome-scale metabolic model of Vibrio toranzoniae CECT 7225: 6 reactions and 9 genes.
The model file names no subsystems; reactions are grouped by the subsystem or pathway that their identifiers have in BiGG, VMH, KEGG or MetaCyc, so a group may be only a fragment of its pathway.

reaction | equation | compartment | EC | gene rule | PMID
Glutaminase | L-Glutamine + H2O → L-Glutamate + Ammonium | periplasm | 6.3.5.5 | ansA [WP_060467305_1] | -
Glutamine synthetase | ATP + L-Glutamate + Ammonium → ADP + L-Glutamine + H+ + Phosphate | cytosol | 6.3.1.2 | glnA [WP_060466898_1] | -
Glutaminase | L-Glutamine + H2O → L-Glutamate + Ammonium | cytosol | 6.3.5.5 | pabB [WP_060467908_1] or glsB [WP_060468658_1] | -
Glutamate dehydrogenase  NAD | L-Glutamate + H2O + NAD+ → 2-Oxoglutarate + H+ + NADH + Ammonium | cytosol | 1.4.1.4 | OCU50_RS06285 [WP_060467639_1] | -
Glutamate dehydrogenase (NADP) | L-Glutamate + H2O + NADP+ ⇌ 2-Oxoglutarate + H+ + NADPH + Ammonium | cytosol | 1.4.1.4 | gdhA [WP_060467006_1] | -
Glutamate synthase (NADPH) | 2-Oxoglutarate + L-Glutamine + H+ + NADPH → 2 L-Glutamate + NADP+ | cytosol | 1.4.1.13 | (OCU50_RS02275 [WP_060467177_1] and gltB [WP_060467178_1]) or (OCU50_RS02285 [WP_060467179_1] and gltB [WP_060467180_1]) | -

Genes: glnA, OCU50_RS06285, gdhA, pabB, glsB, ansA, OCU50_RS02275, gltB, OCU50_RS02285

Subsystem: Glutamate metabolism